One subsystem of EMBL GEMs Anaerobranca californiensis DSM 14826, a genome-scale metabolic model of Anaerobranca californiensis DSM 14826: 119 reactions and 14 genes.
The model file names no subsystems; reactions are grouped by the subsystem or pathway that their identifiers have in BiGG, VMH, KEGG or MetaCyc, so a group may be only a fragment of its pathway.

- Dodecanoyl-ACP (n-C12:0ACP) + H+ + Phosphate => Acyl carrier protein + Dodecanoly-phosphate (n-C12:0) in the cytosol. Acyl-(acyl carrier protein):phosphate acyltransferase (C12:0), encoded by WP_072905450.1.
- Dodecanoly-phosphate (n-C12:0) + Glycerol 3-phosphate => 1-dodecanoyl-sn-glycerol 3-phosphate + H+ + Phosphate in the cytosol. Acyl-phosphate:glycerol-3-phosphate acyltransferase (C12:0), encoded by WP_072906965.1.
- 1-dodecanoyl-sn-glycerol 3-phosphate + Dodecanoyl-ACP (n-C12:0ACP) => Acyl carrier protein + 1,2-didodecanoyl-sn-glycerol 3-phosphate in the cytosol. 1-tetradecanoyl-sn-glycerol 3-phosphate O-acyltransferase (n-C12:0) (EC 2.3.1.51), encoded by WP_084672384.1.
- CTP + H+ + 1,2-didodecanoyl-sn-glycerol 3-phosphate => CDP-1,2-didodecanoylglycerol + Diphosphate in the cytosol. CDP-diacylglycerol synthetase (n-C12:0) (EC 2.7.7.41), encoded by WP_072905273.1.
- CDP-1,2-didodecanoylglycerol + Glycerol 3-phosphate => CMP + H+ + Phosphatidylglycerophosphate (didodecanoyl, n-C12:0) in the cytosol. Phosphatidylglycerol synthase (n-C12:0) (EC 2.7.8.5), encoded by WP_072905229.1 or WP_072905400.1.
- H2O + Phosphatidylglycerophosphate (didodecanoyl, n-C12:0) => Phosphatidylglycerol (didodecanoyl, n-C12:0) + Phosphate in the cytosol. Phosphatidylglycerol phosphate phosphatase (n-C14:0) (EC 3.1.3.27), no gene assigned.
- CDP-1,2-didodecanoylglycerol + L-Serine => CMP + H+ + Phosphatidylserine (didodecanoyl, n-C12:0) in the cytosol. Phosphatidylserine syntase (n-C12:0) (EC 2.7.8.8), no gene assigned.
- H+ + Phosphatidylserine (didodecanoyl, n-C12:0) => CO2 + Phosphatidylethanolamine (didodecanoyl, n-C12:0) in the cytosol. Phosphatidylserine decarboxylase (n-C12:0) (EC 4.1.1.65), encoded by WP_072906491.1.
- H+ + Myristoyl-ACP (n-C14:0ACP) + Phosphate => Acyl carrier protein + Tetradecanoyl-phosphate (n-C14:0) in the cytosol. Acyl-(acyl carrier protein):phosphate acyltransferase (C14:0), encoded by WP_072905450.1.
- Glycerol 3-phosphate + Tetradecanoyl-phosphate (n-C14:0) => 1-tetradecanoyl-sn-glycerol 3-phosphate + H+ + Phosphate in the cytosol. Acyl-phosphate:glycerol-3-phosphate acyltransferase (C14:0), encoded by WP_072906965.1.
- 1-tetradecanoyl-sn-glycerol 3-phosphate + Myristoyl-ACP (n-C14:0ACP) => Acyl carrier protein + 1,2-ditetradecanoyl-sn-glycerol 3-phosphate in the cytosol. 1-tetradecanoyl-sn-glycerol 3-phosphate O-acyltransferase (n-C14:0) (EC 2.3.1.51), encoded by WP_084672384.1.
- CTP + H+ + 1,2-ditetradecanoyl-sn-glycerol 3-phosphate => CDP-1,2-ditetradecanoylglycerol + Diphosphate in the cytosol. CDP-diacylglycerol synthetase (n-C14:0) (EC 2.7.7.41), encoded by WP_072905273.1.
- CDP-1,2-ditetradecanoylglycerol + Glycerol 3-phosphate => CMP + H+ + Phosphatidylglycerophosphate (ditetradecanoyl, n-C14:0) in the cytosol. Phosphatidylglycerol synthase (n-C14:0), encoded by WP_072905229.1 or WP_072905400.1.
- H2O + Phosphatidylglycerophosphate (ditetradecanoyl, n-C14:0) => Phosphatidylglycerol (ditetradecanoyl, n-C14:0) + Phosphate in the cytosol. Phosphatidylglycerol phosphate phosphatase (n-C14:0), no gene assigned.
- CDP-1,2-ditetradecanoylglycerol + L-Serine => CMP + H+ + Phosphatidylserine (ditetradecanoyl, n-C14:0) in the cytosol. Phosphatidylserine syntase (n-C14:0), no gene assigned.
- H+ + Phosphatidylserine (ditetradecanoyl, n-C14:0) => CO2 + Phosphatidylethanolamine (ditetradecanoyl, n-C14:0) in the cytosol. Phosphatidylserine decarboxylase (n-C14:0), encoded by WP_072906491.1.
- H+ + Phosphate + Cis-tetradec-7-enoyl-[acyl-carrier protein] (n-C14:1) => Acyl carrier protein + Tetradecanoyl-phosphate (n-C14:1) in the cytosol. Acyl-(acyl carrier protein):phosphate acyltransferase (C14:1), encoded by WP_072905450.1.
- H2O + Tetradecanoyl-phosphate (n-C14:1) => 2 H+ + Phosphate + Tetradecenoate (n-C14:1) in the cytosol. Acylphosphatase (C14:1), no gene assigned.
- 2-Acyl-sn-glycero-3-phosphoethanolamine (n-C14:1) + ATP + Tetradecenoate (n-C14:1) => AMP + Phosphatidylethanolamine (ditetradec-7-enoyl, n-C14:1) + Diphosphate in the cytosol. 2-acyl-glycerophospho-ethanolamine acyltransferase (n-C14:1), no gene assigned.
- H+ + Palmitoyl-ACP (n-C16:0ACP) + Phosphate => Acyl carrier protein + Hexadecanoyl-phosphate (n-C16:0) in the cytosol. Acyl-(acyl carrier protein):phosphate acyltransferase (C16:0), encoded by WP_072905450.1.
- Glycerol 3-phosphate + Hexadecanoyl-phosphate (n-C16:0) => 1-hexadecanoyl-sn-glycerol 3-phosphate + H+ + Phosphate in the cytosol. Acyl-phosphate:glycerol-3-phosphate acyltransferase (C16:0), encoded by WP_072906965.1.
- 1-hexadecanoyl-sn-glycerol 3-phosphate + Palmitoyl-ACP (n-C16:0ACP) => Acyl carrier protein + 1,2-dihexadecanoyl-sn-glycerol 3-phosphate in the cytosol. 1-hexadecanoyl-sn-glycerol 3-phosphate O-acyltransferase (n-C16:0) (EC 2.3.1.51), encoded by WP_084672384.1.
- CTP + H+ + 1,2-dihexadecanoyl-sn-glycerol 3-phosphate => CDP-1,2-dihexadecanoylglycerol + Diphosphate in the cytosol. CDP-diacylglycerol synthetase (n-C16:0) (EC 2.7.7.41), encoded by WP_072905273.1.
- CDP-1,2-dihexadecanoylglycerol + Glycerol 3-phosphate => CMP + H+ + Phosphatidylglycerophosphate (dihexadecanoyl, n-C16:0) in the cytosol. Phosphatidylglycerol synthase (n-C16:0) (EC 2.7.8.5), encoded by WP_072905229.1 or WP_072905400.1.
- H2O + Phosphatidylglycerophosphate (dihexadecanoyl, n-C16:0) => Phosphatidylglycerol (dihexadecanoyl, n-C16:0) + Phosphate in the cytosol. Phosphatidylglycerol phosphate phosphatase (n-C16:0) (EC 3.1.3.27), no gene assigned.
- CDP-1,2-dihexadecanoylglycerol + L-Serine => CMP + H+ + Phosphatidylserine (dihexadecanoyl, n-C16:0) in the cytosol. Phosphatidylserine syntase (n-C16:0) (EC 2.7.8.8), no gene assigned.
- H+ + Phosphatidylserine (dihexadecanoyl, n-C16:0) => CO2 + Phosphatidylethanolamine (dihexadecanoyl, n-C16:0) in the cytosol. Phosphatidylserine decarboxylase (n-C16:0) (EC 4.1.1.65), encoded by WP_072906491.1.
- H+ + Cis-hexadec-9-enoyl-[acyl-carrier protein] (n-C16:1) + Phosphate => Acyl carrier protein + Hexadecanoyl-phosphate (n-C16:1) in the cytosol. Acyl-(acyl carrier protein):phosphate acyltransferase (C16:1), encoded by WP_072905450.1.
- Glycerol 3-phosphate + Hexadecanoyl-phosphate (n-C16:1) => 1-hexadec-9-enoyl-sn-glycerol 3-phosphate + H+ + Phosphate in the cytosol. Acyl-phosphate:glycerol-3-phosphate acyltransferase (C16:1), encoded by WP_072906965.1.
- 1-hexadec-9-enoyl-sn-glycerol 3-phosphate + Cis-hexadec-9-enoyl-[acyl-carrier protein] (n-C16:1) => Acyl carrier protein + 1,2-dihexadec-9-enoyl-sn-glycerol 3-phosphate in the cytosol. 1-hexadec-7-enoyl-sn-glycerol 3-phosphate O-acyltransferase (n-C16:1) (EC 2.3.1.51), encoded by WP_084672384.1.
- CTP + H+ + 1,2-dihexadec-9-enoyl-sn-glycerol 3-phosphate => CDP-1,2-dihexadec-9-enoylglycerol + Diphosphate in the cytosol. CDP-diacylglycerol synthetase (n-C16:1) (EC 2.7.7.41), encoded by WP_072905273.1.
- CDP-1,2-dihexadec-9-enoylglycerol + Glycerol 3-phosphate => CMP + H+ + Phosphatidylglycerophosphate (dihexadec-9-enoyl, n-C16:1) in the cytosol. Phosphatidylglycerol synthase (n-C16:1) (EC 2.7.8.5), encoded by WP_072905229.1 or WP_072905400.1.
- H2O + Phosphatidylglycerophosphate (dihexadec-9-enoyl, n-C16:1) => Phosphatidylglycerol (dihexadec-9-enoyl, n-C16:1) + Phosphate in the cytosol. Phosphatidylglycerol phosphate phosphatase (n-C16:1) (EC 3.1.3.27), no gene assigned.
- CDP-1,2-dihexadec-9-enoylglycerol + L-Serine => CMP + H+ + Phosphatidylserine (dihexadec-9-enoyl, n-C16:1) in the cytosol. Phosphatidylserine syntase (n-C16:1) (EC 2.7.8.8), no gene assigned.
- H+ + Phosphatidylserine (dihexadec-9-enoyl, n-C16:1) => CO2 + Phosphatidylethanolamine (dihexadec-9enoyl, n-C16:1) in the cytosol. Phosphatidylserine decarboxylase (n-C16:1) (EC 4.1.1.65), encoded by WP_072906491.1.
- H+ + Octadecanoyl-ACP (n-C18:0ACP) + Phosphate => Acyl carrier protein + Octadecanoyl-phosphate (n-C18:0) in the cytosol. Acyl-(acyl carrier protein):phosphate acyltransferase (C18:0), encoded by WP_072905450.1.
- Glycerol 3-phosphate + Octadecanoyl-phosphate (n-C18:0) => 1-octadecanoyl-sn-glycerol 3-phosphate + H+ + Phosphate in the cytosol. Acyl-phosphate:glycerol-3-phosphate acyltransferase (C18:0), encoded by WP_072906965.1.
- 1-octadecanoyl-sn-glycerol 3-phosphate + Octadecanoyl-ACP (n-C18:0ACP) => Acyl carrier protein + 1,2-dioctadecanoyl-sn-glycerol 3-phosphate in the cytosol. 1-octadecanoyl-sn-glycerol 3-phosphate O-acyltransferase (n-C18:0) (EC 2.3.1.51), encoded by WP_084672384.1.
- CTP + H+ + 1,2-dioctadecanoyl-sn-glycerol 3-phosphate => CDP-1,2-dioctadecanoylglycerol + Diphosphate in the cytosol. CDP-diacylglycerol synthetase (n-C18:0) (EC 2.7.7.41), encoded by WP_072905273.1.
- CDP-1,2-dioctadecanoylglycerol + Glycerol 3-phosphate => CMP + H+ + Phosphatidylglycerophosphate (dioctadecanoyl, n-C18:0) in the cytosol. Phosphatidylglycerol synthase (n-C18:0) (EC 2.7.8.5), encoded by WP_072905229.1 or WP_072905400.1.
- H2O + Phosphatidylglycerophosphate (dioctadecanoyl, n-C18:0) => Phosphatidylglycerol (dioctadecanoyl, n-C18:0) + Phosphate in the cytosol. Phosphatidylglycerol phosphate phosphatase (n-C18:0) (EC 3.1.3.27), no gene assigned.
- CDP-1,2-dioctadecanoylglycerol + L-Serine => CMP + H+ + Phosphatidylserine (dioctadecanoyl, n-C18:0) in the cytosol. Phosphatidylserine syntase (n-C18:0) (EC 2.7.8.8), no gene assigned.
- H+ + Phosphatidylserine (dioctadecanoyl, n-C18:0) => CO2 + Phosphatidylethanolamine (dioctadecanoyl, n-C18:0) in the cytosol. Phosphatidylserine decarboxylase (n-C18:0) (EC 4.1.1.65), encoded by WP_072906491.1.
- H+ + Cis-octadec-11-enoyl-[acyl-carrier protein] (n-C18:1) + Phosphate => Acyl carrier protein + Octadecanoyl-phosphate (n-C18:1) in the cytosol. Acyl-(acyl carrier protein):phosphate acyltransferase (C18:1), encoded by WP_072905450.1.
- Glycerol 3-phosphate + Octadecanoyl-phosphate (n-C18:1) => 1-octadec-11-enoyl-sn-glycerol 3-phosphate + H+ + Phosphate in the cytosol. Acyl-phosphate:glycerol-3-phosphate acyltransferase (C18:1), encoded by WP_072906965.1.
- 1-octadec-11-enoyl-sn-glycerol 3-phosphate + Cis-octadec-11-enoyl-[acyl-carrier protein] (n-C18:1) => Acyl carrier protein + 1,2-dioctadec-11-enoyl-sn-glycerol 3-phosphate in the cytosol. 1-octadec-7-enoyl-sn-glycerol 3-phosphate O-acyltransferase (n-C18:1) (EC 2.3.1.51), encoded by WP_084672384.1.
- CTP + H+ + 1,2-dioctadec-11-enoyl-sn-glycerol 3-phosphate => CDP-1,2-dioctadec-11-enoylglycerol + Diphosphate in the cytosol. CDP-diacylglycerol synthetase (n-C18:1) (EC 2.7.7.41), encoded by WP_072905273.1.
- CDP-1,2-dioctadec-11-enoylglycerol + Glycerol 3-phosphate => CMP + H+ + Phosphatidylglycerophosphate (dioctadec-11-enoyl, n-C18:1) in the cytosol. Phosphatidylglycerol synthase (n-C18:1) (EC 2.7.8.5), encoded by WP_072905229.1 or WP_072905400.1.
- H2O + Phosphatidylglycerophosphate (dioctadec-11-enoyl, n-C18:1) => Phosphatidylglycerol (dioctadec-11-enoyl, n-C18:1) + Phosphate in the cytosol. Phosphatidylglycerol phosphate phosphatase (n-C18:1) (EC 3.1.3.27), no gene assigned.
- CDP-1,2-dioctadec-11-enoylglycerol + L-Serine => CMP + H+ + Phosphatidylserine (dioctadec-11-enoyl, n-C18:1) in the cytosol. Phosphatidylserine syntase (n-C18:1) (EC 2.7.8.8), no gene assigned.
- H+ + Phosphatidylserine (dioctadec-11-enoyl, n-C18:1) => CO2 + Phosphatidylethanolamine (dioctadec-11-enoyl, n-C18:1) in the cytosol. Phosphatidylserine decarboxylase (n-C18:1) (EC 4.1.1.65), encoded by WP_072906491.1.
- Acetol + H+ + NADH => (R)-Propane-1,2-diol + NAD+ in the cytosol. Aldose reductase (acetol), no gene assigned.
- 1,2-Diacyl-sn-glycerol (didodecanoyl, n-C12:0) + ATP => ADP + H+ + 1,2-didodecanoyl-sn-glycerol 3-phosphate in the cytosol. Diacylglycerol kinase (n-C12:0), encoded by WP_072906831.1 or WP_084672485.1.
- 1,2-Diacyl-sn-glycerol (ditetradecanoyl, n-C14:0) + ATP => ADP + H+ + 1,2-ditetradecanoyl-sn-glycerol 3-phosphate in the cytosol. Diacylglycerol kinase (n-C14:0), encoded by WP_072906831.1 or WP_084672485.1.
- 1,2-Diacyl-sn-glycerol (ditetradec-7-enoyl, n-C14:1) + ATP => ADP + H+ + 1,2-ditetradec-7-enoyl-sn-glycerol 3-phosphate in the cytosol. Diacylglycerol kinase (n-C14:1), encoded by WP_084672485.1.
- CTP + H+ + 1,2-ditetradec-7-enoyl-sn-glycerol 3-phosphate => CDP-1,2-ditetradec-7-enoylglycerol + Diphosphate in the cytosol. CDP-diacylglycerol synthetase (n-C14:1) (EC 2.7.7.41), no gene assigned.
- CDP-1,2-ditetradec-7-enoylglycerol + Glycerol 3-phosphate => CMP + H+ + Phosphatidylglycerophosphate (ditetradec-7-enoyl, n-C14:1) in the cytosol. Phosphatidylglycerol synthase (n-C14:1), encoded by WP_072905400.1.
- H2O + Phosphatidylglycerophosphate (ditetradec-7-enoyl, n-C14:1) => Phosphatidylglycerol (ditetradec-7-enoyl, n-C14:1) + Phosphate in the cytosol. Phosphatidylglycerol phosphate phosphatase (n-C14:1), no gene assigned.
- 1,2-Diacyl-sn-glycerol (dihexadecanoyl, n-C16:0) + ATP => ADP + H+ + 1,2-dihexadecanoyl-sn-glycerol 3-phosphate in the cytosol. Diacylglycerol kinase (n-C16:0) (EC 2.7.1.107), encoded by WP_072906831.1 or WP_084672485.1.
- 1,2-Diacyl-sn-glycerol (dihexadec-9-enoyl, n-C16:1) + ATP => ADP + H+ + 1,2-dihexadec-9-enoyl-sn-glycerol 3-phosphate in the cytosol. Diacylglycerol kinase (n-C16:1), encoded by WP_072906831.1 or WP_084672485.1.
- 1,2-Diacyl-sn-glycerol (dioctadecanoyl, n-C18:0) + ATP => ADP + H+ + 1,2-dioctadecanoyl-sn-glycerol 3-phosphate in the cytosol. Diacylglycerol kinase (n-C18:0), encoded by WP_072906831.1 or WP_084672485.1.
- 1,2-Diacyl-sn-glycerol (dioctadec-11-enoyl, n-C18:1) + ATP => ADP + H+ + 1,2-dioctadec-11-enoyl-sn-glycerol 3-phosphate in the cytosol. Diacylglycerol kinase (n-C18:1), encoded by WP_072906831.1 or WP_084672485.1.
- 2-Acyl-sn-glycero-3-phosphoethanolamine (n-C12:0) + H2O => Dodecanoate (n-C12:0) + Sn-Glycero-3-phosphoethanolamine + H+ in the cytosol. Lysophospholipase L2 (2-acylglycerophosphoethanolamine, n-C12:0), no gene assigned.
- Sn-Glycero-3-phosphoethanolamine + H2O => Ethanolamine + Glycerol 3-phosphate + H+ in the cytosol. Glycerophosphodiester phosphodiesterase (Glycerophosphoethanolamine) (EC 3.1.4.46), encoded by WP_072906566.1.
- Dodecanoyl-ACP (n-C12:0ACP) + Glycerol 3-phosphate => 1-dodecanoyl-sn-glycerol 3-phosphate + Acyl carrier protein in the cytosol. Glycerol-3-phosphate acyltransferase (C12:0) (EC 2.3.1.15), encoded by WP_072905450.1.
- Glycerol 3-phosphate + Myristoyl-ACP (n-C14:0ACP) => 1-tetradecanoyl-sn-glycerol 3-phosphate + Acyl carrier protein in the cytosol. Glycerol-3-phosphate acyltransferase (C14:0) (EC 2.3.1.15), encoded by WP_072905450.1.
- Glycerol 3-phosphate + Palmitoyl-ACP (n-C16:0ACP) => 1-hexadecanoyl-sn-glycerol 3-phosphate + Acyl carrier protein in the cytosol. Glycerol-3-phosphate acyltransferase (C16:0) (EC 2.3.1.15), encoded by WP_072905450.1 or WP_072906965.1.
- Glycerol 3-phosphate + Cis-hexadec-9-enoyl-[acyl-carrier protein] (n-C16:1) => 1-hexadec-9-enoyl-sn-glycerol 3-phosphate + Acyl carrier protein in the cytosol. Glycerol-3-phosphate acyltransferase (C16:1) (EC 2.3.1.15), encoded by WP_072905450.1 or WP_072906965.1.
- Glycerol 3-phosphate + Octadecanoyl-ACP (n-C18:0ACP) => 1-octadecanoyl-sn-glycerol 3-phosphate + Acyl carrier protein in the cytosol. Glycerol-3-phosphate acyltransferase (C18:0) (EC 2.3.1.15), encoded by WP_072905450.1 or WP_072906965.1.
- Glycerol 3-phosphate + Cis-octadec-11-enoyl-[acyl-carrier protein] (n-C18:1) => 1-octadec-11-enoyl-sn-glycerol 3-phosphate + Acyl carrier protein in the cytosol. Glycerol-3-phosphate acyltransferase (C18:1) (EC 2.3.1.15), encoded by WP_072905450.1 or WP_072906965.1.
- Glycerol 3-phosphate + NAD+ <=> Dihydroxyacetone phosphate + H+ + NADH in the cytosol. Glycerol-3-phosphate dehydrogenase (NAD) (EC 1.1.1.94), encoded by WP_072906872.1 or WP_072908439.1.
- 2-Acyl-sn-glycero-3-phosphoethanolamine (n-C14:0) + H2O => Sn-Glycero-3-phosphoethanolamine + H+ + Tetradecanoate (n-C14:0) in the cytosol. Lysophospholipase L2 (2-acylglycerophosphoethanolamine, n-C14:0), no gene assigned.
- 2-Acyl-sn-glycero-3-phosphoethanolamine (n-C16:0) + H2O => Sn-Glycero-3-phosphoethanolamine + H+ + Hexadecanoate (n-C16:0) in the cytosol. Lysophospholipase L2 (2-acylglycerophosphoethanolamine, n-C16:0) (EC 3.1.1.5), encoded by WP_084672543.1.
- 2-Acyl-sn-glycero-3-phosphoethanolamine (n-C16:1) + H2O => Sn-Glycero-3-phosphoethanolamine + H+ + Hexadecenoate (n-C16:1) in the cytosol. Lysophospholipase L2 (2-acylglycerophosphoethanolamine, n-C16:1), no gene assigned.
- 2-Acyl-sn-glycero-3-phosphoethanolamine (n-C18:0) + H2O => Sn-Glycero-3-phosphoethanolamine + H+ + Octadecanoate (n-C18:0) in the cytosol. Lysophospholipase L2 (2-acylglycerophosphoethanolamine, n-C18:0) (EC 3.1.1.5), encoded by WP_084672543.1.
- 2-Acyl-sn-glycero-3-phosphoethanolamine (n-C18:1) + H2O => Sn-Glycero-3-phosphoethanolamine + H+ + Octadecenoate (n-C18:1) in the cytosol. Lysophospholipase L2 (2-acylglycerophosphoethanolamine, n-C18:1), no gene assigned.
- 2-Acyl-sn-glycero-3-phosphoglycerol (n-C12:0) + H2O => Dodecanoate (n-C12:0) + Glycerophosphoglycerol + H+ in the cytosol. Lysophospholipase L2 (2-acylglycerophosphoglycerol, n-C12:0), no gene assigned.
- Glycerophosphoglycerol + H2O => Glycerol + Glycerol 3-phosphate + H+ in the cytosol. Glycerophosphodiester phosphodiesterase (Glycerophosphoglycerol) (EC 3.1.4.46), encoded by WP_072906566.1.
- 2-Acyl-sn-glycero-3-phosphoglycerol (n-C14:0) + H2O => Glycerophosphoglycerol + H+ + Tetradecanoate (n-C14:0) in the cytosol. Lysophospholipase L2 (2-acylglycerophosphoglycerol, n-C14:0), no gene assigned.
- 2-Acyl-sn-glycero-3-phosphoglycerol (n-C16:1) + H2O => Glycerophosphoglycerol + H+ + Hexadecenoate (n-C16:1) in the cytosol. Lysophospholipase L2 (2-acylglycerophosphoglycerol, n-C16:1), no gene assigned.
- H2O + Phosphatidylglycerophosphate (didodecanoyl, n-C12:0) => Phosphatidylglycerol (didodecanoyl, n-C12:0) + Phosphate in the periplasm. Phosphatidylglycerol phosphate phosphatase (periplasm, n-C14:0) (EC 3.1.3.27), no gene assigned.
- 2 Phosphatidylglycerol (didodecanoyl, n-C12:0) <=> Cardiolipin (tetradodecanoyl, n-C12:0) + Glycerol in the periplasm. Cardiolipin synthase (periplasmic, n-C12:0), encoded by WP_072906014.1.
- Cardiolipin (tetradodecanoyl, n-C12:0) + H2O => H+ + 1,2-didodecanoyl-sn-glycerol 3-phosphate + Phosphatidylglycerol (didodecanoyl, n-C12:0) in the periplasm. Cardiolipin hydrolase (periplasm, n-C12:0), no gene assigned.
- H2O + 1,2-didodecanoyl-sn-glycerol 3-phosphate => 1,2-Diacyl-sn-glycerol (didodecanoyl, n-C12:0) + Phosphate in the periplasm. Phosphatidate phosphatase (periplasmic, n-C12:0), no gene assigned.
- H2O + Phosphatidylglycerol (didodecanoyl, n-C12:0) => 2-Acyl-sn-glycero-3-phosphoglycerol (n-C12:0) + Dodecanoate (n-C12:0) + H+ in the periplasm. Phospholipase A1 (phosphatidylglycerol, n-C12:0) (periplasm), no gene assigned.
- 2 Phosphatidylglycerol (ditetradecanoyl, n-C14:0) <=> Cardiolipin (tetratetradecanoyl, n-C14:0) + Glycerol in the periplasm. Cardiolipin synthase (periplasmic, n-C14:0), encoded by WP_072906014.1.
- Cardiolipin (tetratetradecanoyl, n-C14:0) + H2O => H+ + 1,2-ditetradecanoyl-sn-glycerol 3-phosphate + Phosphatidylglycerol (ditetradecanoyl, n-C14:0) in the periplasm. Cardiolipin hydrolase (periplasm, n-C14:0), no gene assigned.
- H2O + 1,2-ditetradecanoyl-sn-glycerol 3-phosphate => 1,2-Diacyl-sn-glycerol (ditetradecanoyl, n-C14:0) + Phosphate in the periplasm. Phosphatidate phosphatase (periplasmic, n-C14:0), no gene assigned.
- H2O + Phosphatidylglycerol (ditetradecanoyl, n-C14:0) => 2-Acyl-sn-glycero-3-phosphoglycerol (n-C14:0) + H+ + Tetradecanoate (n-C14:0) in the periplasm. Phospholipase A1 (phosphatidylglycerol, n-C14:0) (periplasm), no gene assigned.
- 2 Phosphatidylglycerol (ditetradec-7-enoyl, n-C14:1) <=> Cardiolipin (tetratetradec-7-enoyl, n-C14:1) + Glycerol in the periplasm. Cardiolipin synthase (periplasmic, n-C14:1), encoded by WP_072906014.1.
- Cardiolipin (tetratetradec-7-enoyl, n-C14:1) + H2O => H+ + 1,2-ditetradec-7-enoyl-sn-glycerol 3-phosphate + Phosphatidylglycerol (ditetradec-7-enoyl, n-C14:1) in the periplasm. Cardiolipin hydrolase (periplasm, n-C14:1), no gene assigned.
- H2O + 1,2-ditetradec-7-enoyl-sn-glycerol 3-phosphate => 1,2-Diacyl-sn-glycerol (ditetradec-7-enoyl, n-C14:1) + Phosphate in the periplasm. Phosphatidate phosphatase (periplasmic, n-C14:1), no gene assigned.
- 2 Phosphatidylglycerol (dihexadecanoyl, n-C16:0) <=> Cardiolipin (tetrahexadecanoyl, n-C16:0) + Glycerol in the periplasm. Cardiolipin synthase (periplasmic, n-C16:0), encoded by WP_072906014.1.
- Cardiolipin (tetrahexadecanoyl, n-C16:0) + H2O => H+ + 1,2-dihexadecanoyl-sn-glycerol 3-phosphate + Phosphatidylglycerol (dihexadecanoyl, n-C16:0) in the periplasm. Cardiolipin hydrolase (periplasm, n-C16:0), no gene assigned.
- H2O + 1,2-dihexadecanoyl-sn-glycerol 3-phosphate => 1,2-Diacyl-sn-glycerol (dihexadecanoyl, n-C16:0) + Phosphate in the periplasm. Phosphatidate phosphatase (periplasmic, n-C16:0) (EC 3.1.3.4), no gene assigned.
- 2 Phosphatidylglycerol (dihexadec-9-enoyl, n-C16:1) <=> Cardiolipin (tetrahexadec-9-enoyl, n-C16:1) + Glycerol in the periplasm. Cardiolipin synthase (periplasmic, n-C16:1), encoded by WP_072906014.1.
- Cardiolipin (tetrahexadec-9-enoyl, n-C16:1) + H2O => H+ + 1,2-dihexadec-9-enoyl-sn-glycerol 3-phosphate + Phosphatidylglycerol (dihexadec-9-enoyl, n-C16:1) in the periplasm. Cardiolipin hydrolase (periplasm, n-C16:1), no gene assigned.
- H2O + 1,2-dihexadec-9-enoyl-sn-glycerol 3-phosphate => 1,2-Diacyl-sn-glycerol (dihexadec-9-enoyl, n-C16:1) + Phosphate in the periplasm. Phosphatidate phosphatase (periplasmic, n-C16:1), no gene assigned.
- H2O + Phosphatidylglycerol (dihexadec-9-enoyl, n-C16:1) => 2-Acyl-sn-glycero-3-phosphoglycerol (n-C16:1) + H+ + Hexadecenoate (n-C16:1) in the periplasm. Phospholipase A1 (phosphatidylglycerol, n-C16:1) (periplasm), no gene assigned.
- 2 Phosphatidylglycerol (dioctadecanoyl, n-C18:0) <=> Cardiolipin (tetraoctadecanoyl, n-C18:0) + Glycerol in the periplasm. Cardiolipin synthase (periplasmic, n-C18:0), encoded by WP_072906014.1.
- Cardiolipin (tetraoctadecanoyl, n-C18:0) + H2O => H+ + 1,2-dioctadecanoyl-sn-glycerol 3-phosphate + Phosphatidylglycerol (dioctadecanoyl, n-C18:0) in the periplasm. Cardiolipin hydrolase (periplasm, n-C18:0), no gene assigned.
- H2O + 1,2-dioctadecanoyl-sn-glycerol 3-phosphate => 1,2-Diacyl-sn-glycerol (dioctadecanoyl, n-C18:0) + Phosphate in the periplasm. Phosphatidate phosphatase (periplasmic, n-C18:0), no gene assigned.
- 2 Phosphatidylglycerol (dioctadec-11-enoyl, n-C18:1) <=> Cardiolipin (tetraoctadec-11-enoyl, n-C18:1) + Glycerol in the periplasm. Cardiolipin synthase (periplasmic, n-C18:1), encoded by WP_072906014.1.
- Cardiolipin (tetraoctadec-11-enoyl, n-C18:1) + H2O => H+ + 1,2-dioctadec-11-enoyl-sn-glycerol 3-phosphate + Phosphatidylglycerol (dioctadec-11-enoyl, n-C18:1) in the periplasm. Cardiolipin hydrolase (periplasm, n-C18:1), no gene assigned.
- H2O + 1,2-dioctadec-11-enoyl-sn-glycerol 3-phosphate => 1,2-Diacyl-sn-glycerol (dioctadec-11-enoyl, n-C18:1) + Phosphate in the periplasm. Phosphatidate phosphatase (periplasmic, n-C18:1), no gene assigned.
- H2O + Phosphatidylglycerophosphate (ditetradecanoyl, n-C14:0) => Phosphatidylglycerol (ditetradecanoyl, n-C14:0) + Phosphate in the periplasm. Phosphatidylglycerol phosphate phosphatase (periplasm, n-C14:0), no gene assigned.
- H2O + Phosphatidylglycerophosphate (ditetradec-7-enoyl, n-C14:1) => Phosphatidylglycerol (ditetradec-7-enoyl, n-C14:1) + Phosphate in the periplasm. Phosphatidylglycerol phosphate phosphatase (periplasm, n-C14:1), no gene assigned.
- H2O + Phosphatidylglycerophosphate (dihexadecanoyl, n-C16:0) => Phosphatidylglycerol (dihexadecanoyl, n-C16:0) + Phosphate in the periplasm. Phosphatidylglycerol phosphate phosphatase (periplasm, n-C16:0) (EC 3.1.3.27), no gene assigned.
- H2O + Phosphatidylglycerophosphate (dihexadec-9-enoyl, n-C16:1) => Phosphatidylglycerol (dihexadec-9-enoyl, n-C16:1) + Phosphate in the periplasm. Phosphatidylglycerol phosphate phosphatase (periplasm, n-C16:1) (EC 3.1.3.27), no gene assigned.
- H2O + Phosphatidylglycerophosphate (dioctadecanoyl, n-C18:0) => Phosphatidylglycerol (dioctadecanoyl, n-C18:0) + Phosphate in the periplasm. Phosphatidylglycerol phosphate phosphatase (periplasm, n-C18:0) (EC 3.1.3.27), no gene assigned.
- H2O + Phosphatidylglycerophosphate (dioctadec-11-enoyl, n-C18:1) => Phosphatidylglycerol (dioctadec-11-enoyl, n-C18:1) + Phosphate in the periplasm. Phosphatidylglycerol phosphate phosphatase (periplasm, n-C18:1) (EC 3.1.3.27), no gene assigned.
- H2O + Phosphatidylethanolamine (didodecanoyl, n-C12:0) => 2-Acyl-sn-glycero-3-phosphoethanolamine (n-C12:0) + Dodecanoate (n-C12:0) + H+ in the periplasm. Phospholipase A1 (phosphatidylethanolamine, n-C12:0) (periplasm), no gene assigned.
- H2O + Phosphatidylethanolamine (ditetradecanoyl, n-C14:0) => 2-Acyl-sn-glycero-3-phosphoethanolamine (n-C14:0) + H+ + Tetradecanoate (n-C14:0) in the periplasm. Phospholipase A1 (phosphatidylethanolamine, n-C14:0) (periplasm), no gene assigned.
- H2O + Phosphatidylethanolamine (ditetradec-7-enoyl, n-C14:1) => 2-Acyl-sn-glycero-3-phosphoethanolamine (n-C14:1) + H+ + Tetradecenoate (n-C14:1) in the periplasm. Phospholipase A1 (phosphatidylethanolamine, n-C14:1) (periplasm), no gene assigned.
- H2O + Phosphatidylethanolamine (dihexadecanoyl, n-C16:0) => 2-Acyl-sn-glycero-3-phosphoethanolamine (n-C16:0) + H+ + Hexadecanoate (n-C16:0) in the periplasm. Phospholipase A1 (phosphatidylethanolamine, n-C16:0) (periplasm) (EC 3.1.1.32), no gene assigned.
- H2O + Phosphatidylethanolamine (dihexadec-9enoyl, n-C16:1) => 2-Acyl-sn-glycero-3-phosphoethanolamine (n-C16:1) + H+ + Hexadecenoate (n-C16:1) in the periplasm. Phospholipase A1 (phosphatidylethanolamine, n-C16:1) (periplasm), no gene assigned.
- H2O + Phosphatidylethanolamine (dioctadecanoyl, n-C18:0) => 2-Acyl-sn-glycero-3-phosphoethanolamine (n-C18:0) + H+ + Octadecanoate (n-C18:0) in the periplasm. Phospholipase A1 (phosphatidylethanolamine, n-C18:0) (periplasm) (EC 3.1.1.32), no gene assigned.
- H2O + Phosphatidylethanolamine (dioctadec-11-enoyl, n-C18:1) => 2-Acyl-sn-glycero-3-phosphoethanolamine (n-C18:1) + H+ + Octadecenoate (n-C18:1) in the periplasm. Phospholipase A1 (phosphatidylethanolamine, n-C18:1) (periplasm), no gene assigned.
- 5 H+ + 3 NADH + Sulfite => 3 H2O + Hydrogen sulfide + 3 NAD+ in the cytosol. Sulfite reductase, no gene assigned.

Genes: WP_072905450.1, WP_084672384.1, WP_072906965.1, WP_072906014.1, WP_072906831.1, WP_084672485.1, WP_072905273.1, WP_072906872.1, WP_072908439.1, WP_072906566.1, WP_084672543.1, WP_072905229.1, WP_072905400.1, WP_072906491.1

Subsystem: Glycerophospholipid metabolism